AMP biosynthesis via salvage pathway in Chitinophaga tropicalis

Class: Purine metabolism. Proteins placed by automatic annotation (unreviewed entries).

Sub-pathway: AMP from ADP
Step 1 of 1: adenylate kinase (EC 2.7.4.3). Genes: adk (GO493_03020, A0A7K1TYM3)
  AMP + ATP = 2 ADP [RHEA:12973]
